Purine nucleoside salvage in Methanococcoides burtonii DSM 6242

Class: Purine metabolism. Proteins placed by automatic annotation (unreviewed entries).

Member: S-methyl-5'-thioinosine phosphorylase (EC 2.4.2.44). Genes: Mbur_0182 (Q12ZD4)
  S-methyl-5'-thioinosine + phosphate = 5-(methylsulfanyl)-alpha-D-ribose 1-phosphate + hypoxanthine [RHEA:30643]
